Hexose metabolism in Pediococcus acidilactici DSM 20284

Class: Carbohydrate metabolism. Proteins placed by automatic annotation (unreviewed entries).

Member: aldose 1-epimerase (EC 5.1.3.3); maltose epimerase (EC 5.1.3.21). Genes: galM3 (HMPREF0623_1209, E0NH12)
  alpha-D-glucose = beta-D-glucose [RHEA:10264]
  alpha-maltose = beta-maltose [RHEA:21228]
Member: maltose epimerase (EC 5.1.3.21). Genes: galM (HMPREF0623_0048, E0NEI6)
  alpha-maltose = beta-maltose [RHEA:21228]
